# Cytoskeleton organisation > microfilament network > actin-membrane compartment interaction > NET-type actin-membrane nexus protein families > actin-binding protein (NET4)

Organism: Erigeron canadensis
Source: MapMan bin assignment (PLAZA 5.0)

Genes assigned to this bin (1):
- ECA248G1606

Identifier: 20.2.5.1.4
Parent bin: Cytoskeleton organisation > microfilament network > actin-membrane compartment interaction > NET-type actin-membrane nexus protein families
